Clusters of the STRING functional association network
Organism: Anaerostipes hadrus
Each line gives the genes, then the name.

CUN38715.1, CUN62930.1, CUN62967.1, rtcB, yfnB_2, CUN69721.1, cls_1, CUN69893.1, opuBC, fbpC_1, CUN70047.1, hcaR, CUN70129.1, CUN70179.1, CUN70295.1, CUN70345.1, CUN70385.1, norM_1, CUN70465.1, CUN70511.1, CUN85345.1, CUN85390.1, CUN85443.1, CUN85490.1, adhR -> Mostly uncharacterized, incl. Substrate binding domain of ABC-type glycine betaine transport system, and WYL domain
CUN38715.1, yfnB_2, CUN69721.1, cls_1, CUN69893.1, opuBC, fbpC_1, CUN70047.1, hcaR, CUN70129.1, CUN70179.1, CUN70295.1, CUN70345.1, CUN70385.1, norM_1, CUN70465.1, CUN70511.1, adhR -> Mostly uncharacterized, incl. Substrate binding domain of ABC-type glycine betaine transport system, and Nucleotidase activity
yfnB_2, CUN69721.1, cls_1, CUN69893.1, opuBC, fbpC_1, CUN70047.1, hcaR, CUN70129.1, CUN70179.1, adhR -> Mixed, incl. Substrate binding domain of ABC-type glycine betaine transport system, and Nucleotidase activity
yfnB_2, CUN69721.1, cls_1, CUN69893.1, opuBC, fbpC_1 -> Mixed, incl. Substrate binding domain of ABC-type glycine betaine transport system, and Nucleotidase activity
CUN70047.1, hcaR, CUN70129.1, CUN70179.1, adhR -> Mixed, incl. Oxidoreductase activity, acting on peroxide as acceptor, and Helix_turn_helix, mercury resistance
clpP, clpX_1, lon1_1, clpX_2, clpP1_2 -> Clp protease, and Peptidase complex
CUN70345.1, CUN70385.1, norM_1, CUN70465.1, CUN70511.1 -> Mixed, incl. Deoxyribonucleotide catabolic process, and Fibronectin type 3 domain
CUN62930.1, CUN62967.1, rtcB, CUN85345.1, CUN85390.1, CUN85443.1, CUN85490.1 -> Mixed, incl. WYL domain, and Fic/DOC family
CUO26510.1, maa, CUO26684.1, yvgN, CUO26792.1 -> Mixed, incl. Nitroreductase family, and Aldo/keto reductase family
immR, CUN39006.1, CUN40239.1, CUN40281.1, eamB, CUN57845.1, CUN57888.1, CUN63616.1, CUN72957.1, CUN72996.1, CUN73078.1, mepA_7, CUN73166.1, CUN73208.1, cwlC_1, lytC_1, ygaZ_2, CUN81588.1, pdxS, pdxT, CUN82188.1, mecR1, CUN82264.1, wapA_2, CUN82363.1, CUN85533.1, CUN85582.1, CUO00953.1, blaR1, CUO02992.1, cat, pdxK, CUO23406.1, mdeA_2, oxyR_2, slyA, CUO38712.1 -> Mostly uncharacterized, incl. Vitamin B6 metabolic process, and Protein of unknown function DUF6198
immR, CUN39006.1, CUN40239.1, CUN40281.1, eamB, CUN57845.1, CUN57888.1, CUN63616.1, CUN72957.1, CUN72996.1, CUN73078.1, mepA_7, CUN73166.1, CUN73208.1, CUN85533.1, CUN85582.1, CUO00953.1, blaR1, CUO02992.1, cat, CUO23406.1, mdeA_2, oxyR_2, slyA, CUO38712.1 -> Mixed, incl. Protein of unknown function DUF6198, and Cro/C1-type helix-turn-helix domain
immR, CUN39006.1, CUN57845.1, CUN57888.1, CUN63616.1, CUN72957.1, CUN72996.1, CUN73078.1, mepA_7, CUN73166.1, CUN73208.1, CUO00953.1, blaR1, CUO02992.1, cat, CUO23406.1, mdeA_2, oxyR_2, slyA, CUO38712.1 -> Mixed, incl. Protein of unknown function DUF6198, and Cro/C1-type helix-turn-helix domain
immR, CUN39006.1, CUN57845.1, CUN57888.1, CUN63616.1, CUO00953.1, blaR1, CUO02992.1, cat, CUO23406.1, mdeA_2, oxyR_2, slyA, CUO38712.1 -> Mixed, incl. Protein of unknown function DUF6198, and Cro/C1-type helix-turn-helix domain
immR, CUN39006.1, CUO00953.1, blaR1, mdeA_2, oxyR_2, slyA, CUO38712.1 -> Mixed, incl. Cro/C1-type helix-turn-helix domain, and BlaR1 peptidase M56
CUN72957.1, CUN72996.1, CUN73078.1, mepA_7, CUN73166.1, CUN73208.1 -> Mixed, incl. Protein of unknown function DUF1275, and Membrane transport protein
CUN40239.1, CUN40281.1, eamB, CUN85533.1, CUN85582.1 -> Mixed, incl. Mitochondrial biogenesis AIM24, and Amino acid transmembrane transporter activity
cwlC_1, lytC_1, ygaZ_2, CUN81588.1, pdxS, pdxT, CUN82188.1, mecR1, CUN82264.1, wapA_2, CUN82363.1, pdxK -> Mixed, incl. Vitamin B6 metabolic process, and Copper amine oxidase N-terminal domain
CUN82188.1, mecR1, CUN82264.1, wapA_2, CUN82363.1 -> Mixed, incl. BlaR1 peptidase M56, and Penicillinase repressor
wcaJ_1, tagF_1, kfoC_1, tagF_2, tagD, tagH, kpsM, CUN34814.1, tagF_3, CUN34881.1, glf, CUN34926.1, CUN34947.1, CUN34970.1, CUN43154.1, yfdH_2, CUN50405.1, capD, arnB, wcaJ_2, CUN60411.1, CUN60453.1, kfoC_3, CUN60559.1, hyaD_1, mfpsA, hyaD_2, CUN60755.1, tagE_1, CUN60857.1, tagE_2, CUN60947.1, CUN61000.1, kfoC_4, yxaB, lacA, CUN61208.1, CUN61256.1, wcaJ_3, glgA_1, pimB, cysE_1, CUN65762.1, hyaD_3, CUN65843.1, rfbX, kfoC_5, CUN65974.1, CUO02513.1, rfbD, rmlC, rmlA, rffG -> Mixed, incl. Polysaccharide biosynthetic process, and Bacterial membrane protein YfhO
wcaJ_1, glf, CUN43154.1, capD, arnB, wcaJ_2, CUN60411.1, CUN60453.1, kfoC_3, CUN60559.1, hyaD_1, mfpsA, hyaD_2, CUN60755.1, tagE_1, CUN60857.1, tagE_2, CUN60947.1, CUN61000.1, kfoC_4, yxaB, lacA, CUN61208.1, CUN61256.1, wcaJ_3, glgA_1, pimB, cysE_1, CUN65762.1, hyaD_3, CUN65843.1, rfbX, kfoC_5, CUN65974.1, CUO02513.1, rfbD, rmlC, rmlA, rffG -> Polysaccharide biosynthetic process, and Polyketide sugar unit biosynthesis
capD, arnB, wcaJ_2, CUN60411.1, CUN60453.1, kfoC_3, CUN60559.1, hyaD_1, mfpsA, hyaD_2, CUN60755.1, tagE_1, CUN60857.1, tagE_2, CUN60947.1, CUN61000.1, kfoC_4, yxaB, lacA -> Polysaccharide biosynthetic process, and Bacterial sugar transferase
hyaD_1, mfpsA, hyaD_2, CUN60755.1, tagE_1, CUN60857.1, tagE_2, CUN60947.1, CUN61000.1, kfoC_4, yxaB -> Mixed, incl. Glycosyl transferases group 1, and Glycosyl transferase family 2
mfpsA, hyaD_2, CUN60755.1, tagE_1, CUN60947.1, CUN61000.1 -> Glycosyl transferases group 1, and Glycosyl transferase family 2
capD, arnB, wcaJ_2, CUN60411.1, CUN60453.1 -> Mixed, incl. CoA-binding domain, and Bacterial sugar transferase
ftsH_1, hpt, tilS, qmcA, ftsH_2, CUN99392.1 -> Mixed, incl. Peptidase family M41, and Purine salvage
wcaJ_1, glf, CUN43154.1, wcaJ_3, glgA_1, pimB, cysE_1, CUN65762.1, hyaD_3, CUN65843.1, rfbX, kfoC_5, CUN65974.1, CUO02513.1, rfbD, rmlC, rmlA, rffG -> Mixed, incl. Polyketide sugar unit biosynthesis, and Nucleotidyl transferase
wcaJ_1, glf, CUN43154.1, rfbX, CUN65974.1, CUO02513.1, rfbD, rmlC, rmlA, rffG -> Polyketide sugar unit biosynthesis, and Nucleotidyl transferase
glf, rfbD, rmlC, rmlA, rffG -> Polyketide sugar unit biosynthesis
cysE_1, CUN65762.1, hyaD_3, CUN65843.1, kfoC_5 -> Glycosyltransferase like family 2, and Glycoprotein metabolic process
tagF_1, kfoC_1, tagF_2, tagD, tagH, kpsM, CUN34814.1, tagF_3, CUN34881.1, CUN34926.1, CUN34947.1, CUN34970.1, yfdH_2, CUN50405.1 -> Mixed, incl. Bacterial membrane protein YfhO, and CDP-Glycerol:Poly(glycerophosphate) glycerophosphotransferase
tagF_1, tagF_2, tagD, tagH, kpsM -> CDP-glycerol glycerophosphotransferase, and Cytidylyltransferase-like
CUN34926.1, CUN34947.1, CUN34970.1, yfdH_2, CUN50405.1 -> Bacterial membrane protein YfhO, and Glycosyltransferase like family 2
cpsB, CUN57338.1, cap8A, cpsD, CUN57929.1, CUN57982.1, CUN58026.1, CUN58064.1, lmrA, CUN58162.1, brpA_2, CUN58261.1, ywqE, CUN58379.1, ywqD_1, ywqD_2, CUO04552.1 -> Mixed, incl. Extracellular polysaccharide metabolic process, and Sortase family
CUN57929.1, CUN57982.1, CUN58026.1, CUN58064.1, lmrA, CUN58162.1, brpA_2, CUN58261.1, ywqE, CUN58379.1, ywqD_1, ywqD_2 -> Mixed, incl. Extracellular polysaccharide metabolic process, and Sortase family
CUN57929.1, CUN58064.1, lmrA, ywqE, CUN58379.1, ywqD_1, ywqD_2 -> Mixed, incl. Extracellular polysaccharide metabolic process, and 4Fe4S-binding SPASM domain
cpsB, CUN57338.1, cap8A, cpsD, CUO04552.1 -> Protein tyrosine kinase activity, and Heparin binding
CUN50022.1, ptlH, CUN50142.1, CUN50207.1, CUN50274.1, CUN50339.1, kfoC_2 -> Mixed, incl. Aspartic-type peptidase activity, and Glycosyltransferase 2-like
CUN40634.1, CUN40707.1, ktrA_1, ktrB_1, CUO03684.1, CUO03730.1, ywaC_1, trkG, CUO03866.1, CUO03906.1, fieF, CUO04213.1 -> Mixed, incl. Potassium ion transport, and Iron ion homeostasis
CUO03684.1, CUO03730.1, ywaC_1, CUO03866.1, CUO03906.1 -> Mixed, incl. Sulfite exporter TauE/SafE, and Peptidase S24/S26A/S26B/S26C
CUN40634.1, CUN40707.1, ktrA_1, ktrB_1, trkG -> Potassium ion transport, and SGNH hydrolase superfamily
